Pathway: Ubiquinone and other terpenoid-quinone biosynthesis - Clostridium bornimense
KEGG pathway clt00130
Organism: Clostridium bornimense (Prokaryotes > Bacteria > Clostridia > Clostridium)
Projected from a reference pathway through KEGG orthologs, so not all of it need apply to this organism.
Class: Metabolism > Metabolism of cofactors and vitamins

Reactions
- Phylloquinone => Phylloquinol. Phylloquinone + NADH + H+ <=> Phylloquinol + NAD+ (R03816, EC 1.6.5.2). Catalysed by NAD(P)H dehydrogenase (quinone): CM240_3067.
- Menaquinone => Menaquinol. Menaquinone + H+ + NADH <=> Menaquinol + NAD+ (R02964, EC 1.6.5.2). Catalysed by NAD(P)H dehydrogenase (quinone): CM240_3067.
